One subsystem of 2740516.4 (emmamglass/ProbioticsAndWomensHealth), a genome-scale metabolic model of Pseudomonas ceruminis: 28 reactions and 46 genes.
The model file names no subsystems; reactions are grouped by the subsystem or pathway that their identifiers have in BiGG, VMH, KEGG or MetaCyc, so a group may be only a fragment of its pathway.
Gene identifiers with a prefix, such as hma:pNG7073, appear to be sequence matches in KEGG and can belong to other species.

reaction | equation | compartment | EC | gene rule | PMID
D-glucose:ubiquinone oxidoreductase | Q + ALPHA-D-GLUCOSE ⇌ Gluconolactone + QH2 | cytosol | 1.1.5.2 | hma:pNG7073 or obg:Verru16b_01566 or ppw:PputW619_1081 | -
D-Glucono-1,5-lactone lactonohydrolase | H2O + Gluconolactone ⇌ GLCN + H+ | cytosol | 3.1.1.17 | dac:Daci_0257 | -
D-Gluconate:(acceptor) 2-oxidoreductase | GLCN + FAD ⇌ 2-Dehydro-D-gluconate + FADH2 | cytosol | 1.1.99.3 | ppw:PputW619_2564 or rhz:RHPLAN_06490 or ppw:PputW619_2565 | -
D-Gluconate:Nadp+ 2-Oxidoreductase | NADP + GLCN ⇌ 2-Dehydro-D-gluconate + NADPH + H+ | cytosol | 1.1.1.215 | ppw:PputW619_0864 or sva:SVA_3386 | -
ATP:2-dehydro-D-gluconate 6-phosphate | ATP + 2-Dehydro-D-gluconate ⇌ 6-Phospho-2-dehydro-D-gluconate + ADP + H+ | cytosol | 2.7.1.13 | ppw:PputW619_2569 | -
6-phospho-D-gluconate:NADP+ 2-oxidoreductase | NADP + 6-Phospho-D-gluconate ⇌ NADPH + H+ + 6-Phospho-2-dehydro-D-gluconate | cytosol | 1.1.1.43 | ppw:PputW619_2571 | -
6-Phospho-2-dehydro-D-gluconate:NAD+ 2-oxidoreductase | NAD + 6-Phospho-D-gluconate ⇌ 6-Phospho-2-dehydro-D-gluconate + NADH + H+ | cytosol | 1.1.1.43 | ppw:PputW619_2571 | -
Gluconokinase | ATP + GLCN ⇌ ADP + H+ + 6-Phospho-D-gluconate | cytosol | 2.7.1.12 | aae:aq_1484 or ppw:PputW619_2785 | -
Phosphogluconate Dehydrogenase (Decarboxylating) | 6-Phospho-D-gluconate + NADP ⇌ NADPH + CO2 + D-Ribulose5-phosphate | cytosol | 1.1.1.351, 1.1.1.44 | pput:L483_22610 or mara:D0851_02220 or snu:SPNA45_01674 | -
5-phosphoribose isomerase | ribose-5-phosphate ⇌ D-Ribulose5-phosphate | cytosol | 5.3.1.6 | ppw:PputW619_0315 or pcay:FRD00_24375 | -
Erythrose-4-Phosphate Epimerase | D-Ribulose5-phosphate ⇌ D-Xylulose5-phosphate | cytosol | 5.1.3.1 | ppw:PputW619_4787 | -
Transketolase | D-Xylulose5-phosphate + alpha-D-Ribose 5-phosphate ⇌ Sedoheptulose7-phosphate + Glyceraldehyde3-phosphate | cytosol | 2.2.1.1 | apv:Apar_0129 or ppun:PP4_50300 | -
D-Fructose 6-phosphate:D-glyceraldehyde-3-phosphate glycolaldehyde transferase | D-Xylulose5-phosphate + D-Erythrose4-phosphate ⇌ 6-O-phosphonato-beta-D-fructofuranose + Glyceraldehyde3-phosphate | cytosol | 2.2.1.1 | apv:Apar_0129 or ppun:PP4_50300 | -
Transaldolase | Glyceraldehyde3-phosphate + Sedoheptulose7-phosphate ⇌ D-fructose-6-phosphate + D-Erythrose4-phosphate | cytosol | 2.2.1.2 | avn:Avin_22140 or psv:PVLB_08050 | -
2-Dehydro-3-Deoxy-D-Gluconate-6-Phosphate D-Glyceraldehyde-3-Phosphate-Lyase | 2-Keto-3-deoxy-6-phosphogluconate ⇌ Pyruvate + Glyceraldehyde3-phosphate | cytosol | 4.1.2.-, 4.1.2.14 | ppw:PputW619_4200 | -
6-Phosphogluconolactonase | 6-phospho-D-glucono-1-5-lactone + H2O ⇌ H+ + 6-Phospho-D-gluconate | cytosol | 3.1.1.31 | ppw:PputW619_1581 or ppw:PputW619_4201 | -
6-Phospho-D-gluconate hydro-lyase(2-dehydro-3-deoxy-6-phospho-D-gluconate-forming) | 6-Phospho-D-gluconate → 2-Dehydro-3-deoxy-D-galactonate 6-phosphate + H2O | cytosol | 4.2.1.12 | ppun:PP4_43060 | -
ATP:2-dehydro-3-deoxy-D-gluconate 6-phosphotransferase | 2-keto-3-deoxygluconate + ATP ⇌ ADP + H+ + 2-Dehydro-3-deoxy-D-galactonate 6-phosphate | cytosol | 2.7.1.45 | pse:NH8B_4087 or llp:GH975_03455 | -
beta-D-Glucose:NADP+ 1-oxoreductase | NADP + beta-D-Glucose ⇌ NADPH + H+ + Gluconolactone | cytosol | 1.1.1.119, 1.1.1.47 | ttr:Tter_2361 | -
beta-D-Glucose:NAD+ 1-oxoreductase | NAD + beta-D-Glucose ⇌ NADH + H+ + Gluconolactone | cytosol | 1.1.1.118, 1.1.1.47 | ttr:Tter_2361 | -
ATP:(R)-glycerate 2-phosphotransferase | ATP + Glycerate ⇌ 2-Phospho-D-glycerate + ADP + H+ | cytosol | 2.7.1.-, 2.7.1.165, 2.7.1.31 | ppt:PPS_2748 or ppun:PP4_14660 | -
Ribokinase | D-Ribose + ATP ⇌ ADP + H+ + ribose-5-phosphate | cytosol | 2.7.1.15 | rah:Rahaq_3574 or sera:Ser39006_001455 or ppw:PputW619_1960 or mbj:KQ51_01759 | -
5-phosphoribose pyrophosphorylase | ATP + ribose-5-phosphate ⇌ AMP + H+ + PRPP | cytosol | 2.7.6.1 | ppu:PP_0722 | -
ATP:ribose-1,5-bisphosphate phosphotransferase | Ribose 1,5-bisphosphate + ATP + H+ ⇌ ADP + PRPP | cytosol | 2.7.4.23 | ppu:PP_4469 | -
Deoxyribokinase | deoxyribose-5-phosphate + ADP + H+ ⇌ Thyminose + ATP | cytosol | 2.7.1.15 | rah:Rahaq_3574 or sera:Ser39006_001455 or ppw:PputW619_1960 or mbj:KQ51_01759 | -
Phosphoglucomutase | Ribose 1-phosphate ⇌ alpha-D-Ribose 5-phosphate | cytosol | 5.4.2.2, 5.4.2.7 | salx:SALLE_v1c03860 or ppw:PputW619_2971 or ppw:PputW619_0183 or ppw:PputW619_1384 | -
6-phosphoglucose dehydrogenase | NADP + beta-D-Glucose 6-phosphate ⇌ NADPH + H+ + 6-phospho-D-glucono-1-5-lactone | cytosol | 1.1.1.49 | ppw:PputW619_4202 or ppw:PputW619_1831 or ppw:PputW619_5128 | -
2-amino-2-deoxy-D-gluconate ammonia-lyase | Glucosaminate → NH3 + 2-keto-3-deoxygluconate | cytosol | 4.3.1.9 | ppuh:B479_04405 | -

Subsystem: Pentose phosphate pathway